Exopolysaccharide biosynthesis - Serratia liquefaciens
KEGG pathway slq00543
Organism: Serratia liquefaciens (Prokaryotes > Bacteria > Enterobacteria > Serratia)
Genes are placed on KEGG's reference pathway by orthology. The organism may not use every step.
Only part of this genome's gene assignments is listed here.
Class: Metabolism > Glycan biosynthesis and metabolism

Genes:
* M495_00625: UDP-phosphate alpha-N-acetylglucosaminyl 1-phosphate transferase [K02851; EC 2.7.8.33, 2.7.8.35]
* M495_14925: UDP-phosphate alpha-N-acetylglucosaminyl 1-phosphate transferase [K02851; EC 2.7.8.33, 2.7.8.35]
* M495_00680: UDP-N-acetyl-D-mannosaminuronic acid transferase [K02852; EC 2.4.1.180]
* M495_07490: hypothetical protein [K03606; EC 2.7.8.31]
* M495_00670: 4-alpha-L-fucosyltransferase [K12582; EC 2.4.1.325]
